(R)-pantothenate biosynthesis in Limosilactobacillus coleohominis 101-4-CHN

Class: Cofactor biosynthesis. Proteins placed by automatic annotation (unreviewed entries).

Sub-pathway: (R)-pantoate from 3-methyl-2-oxobutanoate
Step 2 of 2: 2-dehydropantoate 2-reductase (EC 1.1.1.169). Genes: HMPREF0501_00293 (C7XUC7)
  (R)-pantoate + NADP(+) = 2-dehydropantoate + NADPH + H(+) [RHEA:16233]
